IMP biosynthesis via salvage pathway in Arcicella aurantiaca

Class: Purine metabolism. Proteins placed by automatic annotation (unreviewed entries).

Sub-pathway: IMP from hypoxanthine
Step 1 of 1: hypoxanthine phosphoribosyltransferase (EC 2.4.2.8). Genes: LV89_00429 (A0A316EZY9)
  GMP + diphosphate = guanine + 5-phospho-alpha-D-ribose 1-diphosphate [RHEA:25424]
  IMP + diphosphate = hypoxanthine + 5-phospho-alpha-D-ribose 1-diphosphate [RHEA:17973]
